One subsystem of EMBL GEMs Mitsuaria chitosanitabida NBRC 102408, a genome-scale metabolic model of Mitsuaria chitosanitabida NBRC 102408: 96 reactions and 90 genes.
The model file names no subsystems; reactions are grouped by the subsystem or pathway that their identifiers have in BiGG, VMH, KEGG or MetaCyc, so a group may be only a fragment of its pathway.

reaction | equation | compartment | EC | gene rule | PMID
2-dehydro-D-gluconate reductase (NADH) | H+ + NADH + 2-Dehydro-D-gluconate -> D-Gluconate + NAD+ | cytosol | - | WP_067062085.1 | -
5-dehydro-D-gluconate reductase | 5-Dehydro-D-gluconate + H+ + NADPH <-> D-Gluconate + NADP+ | cytosol | 1.1.1.69 | WP_067062246.1 | -
Gluconokinase | ATP + D-Gluconate -> 6-Phospho-D-gluconate + ADP + H+ | cytosol | 2.7.1.12 | WP_067067218.1 | -
2-dehydro-D-gluconate reductase (NADPH) | H+ + NADPH + 2-Dehydro-D-gluconate -> D-Gluconate + NADP+ | cytosol | 1.1.1.215 | WP_067062085.1 | -
2hh24dd hydratase | H2O + 2-Hydroxyhepta-2-4-dienedioate -> 2,4-Dihydroxyhept-2-enedioate | cytosol | - | - | -
2,4-dihydroxyhept-2-ene-1,7-dioic acid aldolase | 2,4-Dihydroxyhept-2-enedioate -> Pyruvate + Succinic semialdehyde | cytosol | 4.1.2.52 | WP_067060885.1 | -
Methylisocitrate lyase | Methylisocitrate <-> Pyruvate + Succinate | cytosol | 4.1.3.30 | WP_067063886.1 | -
3-oxoacid CoA-transferase (Succinyl-CoA: 3-methylbutanoate) | Succinyl-CoA + 3-Methylbutanoic acid <-> Succinate + Isovaleryl-CoA | cytosol | - | - | -
4-methyl-2-oxopentaoate dehydrogenase (ferredoxin) | 4-Methyl-2-oxopentanoate + CoA + Ferredoxin (oxidized form 4:2) <-> CO2 + H+ + Isovaleryl-CoA + Ferredoxin (reduced form 4:2) | cytosol | - | - | -
3-methyl-2-oxopentanoate dehydrogenase (ferredoxin) | (S)-3-Methyl-2-oxopentanoate + CoA + Ferredoxin (oxidized form 4:2) <-> CO2 + H+ + 2-Methylbutanoyl-CoA + Ferredoxin (reduced form 4:2) | cytosol | - | - | -
3-hydroxycinnamate hydroxylase | 3-hydroxycinnamic acid + H+ + NADH + O2 -> 2,3-dihydroxicinnamic acid + H2O + NAD+ | cytosol | 1.14.13.127 | WP_067062199.1 | -
2,3-dihydroxycinnamate 1,2-dioxygenase | 2,3-dihydroxicinnamic acid + O2 -> H+ + 2-hydroxy-6-ketononatrienedioate | cytosol | 1.13.11.16 | - | -
2-hydroxy-6-ketononotrienedioate hydrolase | H2O + 2-hydroxy-6-ketononatrienedioate -> Fumarate + H+ + 2-Oxopent-4-enoate | cytosol | 3.7.1.14 | WP_067066944.1 | -
2-oxopent-4-enoate hydratase | H2O + 2-Oxopent-4-enoate -> 4-Hydroxy-2-oxopentanoate | cytosol | 4.2.1.80 | WP_067063516.1 | -
4-hydroxy-2-oxopentanoate aldolase | 4-Hydroxy-2-oxopentanoate -> Acetaldehyde + Pyruvate | cytosol | 4.1.3.39 | - | -
Aldehyde dehydrogenase (acetaldehyde, NAD) | Acetaldehyde + H2O + NAD+ -> Acetate + 2 H+ + NADH | cytosol | 1.2.1.5 | WP_067066509.1 or WP_067067744.1 or WP_067069273.1 | -
Aldehyde dehydrogenase (acetaldehyde, NADP) | Acetaldehyde + H2O + NADP+ -> Acetate + 2 H+ + NADPH | cytosol | 1.2.1.5 | WP_067066509.1 | -
3-(3-hydroxy-phenyl)propionate hydroxylase | 3-(3-hydroxy-phenyl)propionate + H+ + NADH + O2 -> 3-(2,3-Dihydroxyphenyl)propanoate + H2O + NAD+ | cytosol | 1.14.13.127 | WP_067062199.1 | -
2,3-dihydroxypheylpropionate 1,2-dioxygenase | 3-(2,3-Dihydroxyphenyl)propanoate + O2 -> H+ + 2-Hydroxy-6-oxonona-2,4-diene-1,9-dioate | cytosol | 1.13.11.16 | - | -
2-hydroxy-6-ketonona-2,4-dienedioic acid hydrolase | H2O + 2-Hydroxy-6-oxonona-2,4-diene-1,9-dioate -> H+ + 2-Oxopent-4-enoate + Succinate | cytosol | 3.7.1.14 | WP_067066944.1 | -
Arabinose-5-phosphate isomerase | D-Ribulose 5-phosphate <-> D-Arabinose 5-phosphate | cytosol | 5.3.1.13 | WP_067065953.1 or WP_084452434.1 | -
Alpha-amylase | 1,4-alpha-D-glucan -> Maltohexaose | cytosol | - | - | -
Amylomaltase (maltohexaose) | Maltose + Maltohexaose -> D-Glucose + Maltoheptaose | cytosol | 2.4.1.25 | WP_067066670.1 | -
Maltooligosyltrehalose synthase (maltohexaose) | Maltohexaose -> Maltotetraosyltrehalose | cytosol | - | - | -
Maltooligosyltrehalose trehalohydrolase (maltotetraosyltrehalose) | H2O + Maltotetraosyltrehalose -> Maltotetraose + Trehalose | cytosol | - | - | -
Amylomaltase (maltotetraose) | Maltose + Maltotetraose -> D-Glucose + Maltopentaose | cytosol | 2.4.1.25 | WP_067066670.1 | -
Amylomaltase (maltopentaose) | Maltose + Maltopentaose -> D-Glucose + Maltohexaose | cytosol | 2.4.1.25 | WP_067066670.1 | -
Maltooligosyltrehalose synthase (maltopentaose) | Maltopentaose -> Maltotriosyltrehalose | cytosol | - | - | -
Maltooligosyltrehalose trehalohydrolase (maltotriosyltrehalose) | H2O + Maltotriosyltrehalose -> Maltotriose + Trehalose | cytosol | - | - | -
Amylomaltase (maltotriose) | Maltose + Maltotriose -> D-Glucose + Maltotetraose | cytosol | 2.4.1.25 | WP_067066670.1 | -
Maltooligosyltrehalose synthase (maltotetraose) | Maltotetraose -> Maltosyltrehalose | cytosol | - | - | -
Maltooligosyltrehalose trehalohydrolase (maltosyltrehalose) | H2O + Maltosyltrehalose -> Maltose + Trehalose | cytosol | - | - | -
Maltose trehalose isomerase | Trehalose <-> Maltose | cytosol | 5.4.99.16 | WP_084452840.1 | -
Maltodextrin glucosidase (maltotriose) | H2O + Maltotriose -> D-Glucose + Maltose | cytosol | 3.2.1.20 | - | -
Alpha-amylase (periplasm) | 1,4-alpha-D-glucan -> Maltohexaose | periplasm | - | WP_067066686.1 | -
N-acetylmuramate 6-phosphate hydrolase | N-acetylmuramate 6-phosphate + H2O -> N-Acetyl-D-glucosamine 6-phosphate + D-Lactate | cytosol | 4.2.1.126 | WP_067066232.1 | -
N-acetylglucosamine-6-phosphate deacetylase | N-Acetyl-D-glucosamine 6-phosphate + H2O -> Acetate + D-Glucosamine 6-phosphate | cytosol | 3.5.1.25 | WP_067066532.1 | -
Adenosine hydrolase | Adenosine + H2O -> Adenine + D-Ribose | cytosol | 3.2.2.8 | WP_067063976.1 | -
Ribokinase | ATP + D-Ribose -> ADP + H+ + Alpha-D-Ribose 5-phosphate | cytosol | 2.7.1.15 | WP_084452039.1 | -
Alcohol dehydrogenase (glycerol) | D-Glyceraldehyde + H+ + NADH <-> Glycerol + NAD+ | cytosol | 1.1.1.72 | WP_067064477.1 or WP_067069599.1 or (WP_067060977.1 and WP_067065788.1) | -
Glycerol kinase | ATP + Glycerol -> ADP + Glycerol 3-phosphate + H+ | cytosol | 2.7.1.30 | WP_067066274.1 | -
Glycerol-3-phosphate dehydrogenase (NADP) | Glycerol 3-phosphate + NADP+ <-> Dihydroxyacetone phosphate + H+ + NADPH | cytosol | 1.1.1.94 | WP_067065826.1 | -
Alkaline phosphatase | Dihydroxyacetone phosphate + H2O -> Dihydroxyacetone + Phosphate | cytosol | 3.1.3.2 | WP_067069838.1 | -
Alcohol dehydrogenase (butanol) | NAD+ + Butanol <-> Butanal + H+ + NADH | cytosol | 1.1.1, 1.1.1.- | WP_067060977.1 or WP_067064477.1 | -
Aldehyde dehydrogenase (propanal, NADP) | H2O + NADP+ + Propanal -> 2 H+ + NADPH + Propionate (n-C3:0) | cytosol | - | WP_067066509.1 | -
Acetate-CoA ligase (ADP-forming) | ATP + CoA + Propionate (n-C3:0) -> ADP + Phosphate + Propanoyl-CoA | cytosol | 6.2.1.13 | WP_067062873.1 or WP_067064101.1 | -
2-methylcitrate synthase | H2O + Oxaloacetate + Propanoyl-CoA -> 2-Methylcitrate + CoA + H+ | cytosol | 2.3.3.5 | WP_067063879.1 | -
2-methylcitrate dehydratase | 2-Methylcitrate -> Cis-2-Methylaconitate + H2O | cytosol | 4.2.1.79 | - | -
2-methylisocitrate dehydratase | Cis-2-Methylaconitate + H2O <-> Methylisocitrate | cytosol | 4.2.1.99 | WP_067063882.1 or WP_067063942.1 or WP_067067754.1 | -
Phosphate acetyltransferase | Phosphate + Propanoyl-CoA -> CoA + Propanoyl phosphate | cytosol | 2.3.1.8 | - | -
Propionate kinase | ADP + Propanoyl phosphate <-> ATP + Propionate (n-C3:0) | cytosol | 2.7.2.15 | WP_067066106.1 | -
Allantoate amidohydrolase | Allantoate + 2 H+ + 2 H2O -> CO2 + 2 Ammonium + (-)-Ureidoglycolate | cytosol | 3.5.3.9 | WP_067061810.1 | -
L-fucose isomerase | D Arabinose <-> D-Ribulose | cytosol | 5.3.1.3 | WP_067063353.1 | -
3,5-cyclic-nucleotide phosphodiesterase | H2O + Cyclic diguanosine monophosphate -> H+ + 5-Phosphoguanylyl(3->5)guanosine | cytosol | - | WP_067063992.1 or WP_067065466.1 or WP_067065621.1 or WP_067065921.1 or WP_067066069.1 or WP_067068162.1 or WP_067068171.1 or WP_067070210.1 or WP_084452217.1 or WP_084453197.1 | -
Cytidine hydrolase | Cytidine + H2O -> Cytosine + D-Ribose | cytosol | 3.2.2.8 | WP_067063976.1 | -
Diacetylchitobiose-6-phosphate hydrolase | Diacetylchitobiose-6-phosphate + H2O -> N-Acetyl-D-glucosamine + N-Acetyl-D-glucosamine 6-phosphate | cytosol | - | - | -
2-dehydro-3-deoxygluconokinase | 2-Dehydro-3-deoxy-D-gluconate + ATP -> 2-Dehydro-3-deoxy-D-gluconate 6-phosphate + ADP + H+ | cytosol | 2.7.1.45 | WP_067061831.1 | -
D(-)-tartrate dehydratase | D-tartrate -> H2O + Oxaloacetate | cytosol | 4.2.1.81 | WP_067066036.1 | -
Formyl-CoA Transferase | Formyl-CoA + Oxalate <-> Formate + Oxalyl-CoA | cytosol | 2.8.3.16 | WP_067068781.1 or WP_084453248.1 | -
Glycerol-2-phosphate phosphatase | Glycerol 2-phosphate + H2O -> Glycerol + Phosphate | cytosol | 3.1.3.19 | WP_067063356.1 | -
Galactarate dehydratase | D-Galactarate -> 5-Dehydro-4-deoxy-D-glucarate + H2O | cytosol | 4.2.1.42 | WP_067068056.1 | -
5-dehydro-4-deoxyglucarate aldolase | 5-Dehydro-4-deoxy-D-glucarate -> 2-Hydroxy-3-oxopropanoate + Pyruvate | cytosol | 4.1.2.20 | WP_067061862.1 | -
Hydroxypyruvate isomerase | Hydroxypyruvate <-> 2-Hydroxy-3-oxopropanoate | cytosol | 5.3.1.22 | WP_067066769.1 | -
Tartronate semialdehyde reductase | 2-Hydroxy-3-oxopropanoate + H+ + NADH <-> (R)-Glycerate + NAD+ | cytosol | 1.1.1.60 | WP_067061863.1 or WP_067065522.1 | -
Galactokinase | ATP + D-Galactose <-> ADP + Alpha-D-Galactose 1-phosphate + H+ | cytosol | 2.7.1.6 | WP_067065709.1 | -
Glucarate dehydratase | D-Glucarate -> 5-Dehydro-4-deoxy-D-glucarate + H2O | cytosol | 4.2.1.40 | WP_067061964.1 | -
Hydroxypyruvate reductase (NADH) | H+ + Hydroxypyruvate + NADH -> (R)-Glycerate + NAD+ | cytosol | 1.1.1.81 | WP_067061288.1 or WP_067062085.1 or WP_067062345.1 or WP_067063157.1 or WP_067063615.1 | -
Hydroxypyruvate reductase (NADPH) | H+ + Hydroxypyruvate + NADPH -> (R)-Glycerate + NADP+ | cytosol | 1.1.1.81 | WP_067062085.1 | -
Lactaldehyde dehydrogenase | H2O + L-Lactaldehyde + NAD+ -> 2 H+ + L-Lactate + NADH | cytosol | 1.2.1.22 | WP_067066509.1 or WP_067069599.1 | -
Lacaldehyde reductase (S-propane-1,2-diol forming) | H+ + L-Lactaldehyde + NADH <-> (S)-Propane-1,2-diol + NAD+ | cytosol | 1.1.1.77 | - | -
Malate decarboxylating oxidoreductase (decarboxylating) | D-Malate + NAD+ -> CO2 + NADH + Pyruvate | cytosol | 1.1.1.83 | WP_067060883.1 or WP_067065387.1 | -
Methylmalonyl-CoA mutase | Succinyl-CoA -> (R)-Methylmalonyl-CoA | cytosol | 5.4.99.2 | - | -
Methylmalonyl-CoA epimerase | (R)-Methylmalonyl-CoA <-> (S)-Methylmalonyl-CoA | cytosol | 5.1.99.1 | WP_067066842.1 | -
Methylmalonyl-CoA decarboxylase | H+ + (S)-Methylmalonyl-CoA -> CO2 + Propanoyl-CoA | cytosol | 4.1.1.9 | - | -
Phenylacetate-CoA ligase | ATP + CoA + Phenylacetic acid -> AMP + Phenylacetyl-CoA + Diphosphate | cytosol | 6.2.1.30 | WP_067061673.1 or WP_067067887.1 | -
Ring 1,2-phenylacetyl-CoA epoxidase (NADPH) | H+ + NADPH + O2 + Phenylacetyl-CoA -> H2O + NADP+ + Ring 1,2-epoxyphenylacetyl-CoA | cytosol | - | - | -
Ring 1,2-epoxyphenylacetyl-CoA isomerase (oxepin-CoA forming) | Ring 1,2-epoxyphenylacetyl-CoA <-> 2-oxepin-2(3H)-ylideneacetyl-CoA | cytosol | - | WP_067066623.1 or WP_067067892.1 | -
Oxepin-CoA hydrolase/ 3-oxo-5,6-dehydrosuberyl-CoA semialdehyde dehydrogenase (NADP+) | 2-oxepin-2(3H)-ylideneacetyl-CoA + 2 H2O + NADP+ -> 3-oxo-5,6-dehydrosuberyl-CoA + 2 H+ + NADPH | cytosol | - | WP_067064832.1 | -
3-oxo-5,6-dehydrosuberyl-CoA thiolase | 3-oxo-5,6-dehydrosuberyl-CoA + CoA -> 2,3-dehydroadipyl-CoA + Acetyl-CoA | cytosol | 2.3.1.223 | (WP_067064863.1 and WP_067066623.1) or (WP_067064863.1 and WP_067067892.1) | -
2,3-dehydroadipyl-CoA hydratase | 2,3-dehydroadipyl-CoA + H2O <-> (3S)-3-Hydroxyadipyl-CoA | cytosol | 4.2.1.17 | WP_067063901.1 or WP_067064835.1 | -
3-hydroxyadipyl-CoA dehydrogenase (NAD+) | (3S)-3-Hydroxyadipyl-CoA + NAD+ <-> H+ + NADH + 3-Oxoadipyl-CoA | cytosol | 1.1.1.35 | - | -
Phosphoglycolate phosphatase | 2-Phosphoglycolate + H2O -> Glycolate + Phosphate | cytosol | 3.1.3.18 | WP_067063597.1 or WP_067065768.1 or WP_067066520.1 | -
Glycolate oxidase | Glycolate + Ubiquinone-8 -> Glyoxylate + Ubiquinol-8 | cytosol | - | (WP_067066545.1 and WP_084452764.1) or (WP_067066319.1 and WP_067066545.1 and WP_084452764.1) | -
Glycolate oxidase | Glycolate + Menaquinone 8 -> Glyoxylate + Menaquinol 8 | cytosol | - | (WP_067066545.1 and WP_084452764.1) or (WP_067066319.1 and WP_067066545.1 and WP_084452764.1) | -
Glycolate oxidase | 2-Demethylmenaquinone 8 + Glycolate -> 2-Demethylmenaquinol 8 + Glyoxylate | cytosol | - | (WP_067066545.1 and WP_084452764.1) or (WP_067066319.1 and WP_067066545.1 and WP_084452764.1) | -
Phosphomannomutase | D-Mannose 1-phosphate <-> D-Mannose 6-phosphate | cytosol | 5.4.2.8 | WP_067067319.1 | -
Phosphopentomutase 2 (deoxyribose) | 2-Deoxy-D-ribose 1-phosphate <-> 2-Deoxy-D-ribose 5-phosphate | cytosol | 5.4.2.7 | - | -
Deoxyribose-phosphate aldolase | 2-Deoxy-D-ribose 5-phosphate -> Acetaldehyde + Glyceraldehyde 3-phosphate | cytosol | 4.1.2.4 | WP_067063624.1 | -
Sucrose hydrolyzing enzyme | H2O + Sucrose -> D-Fructose + D-Glucose | cytosol | 3.2.1.48 | - | -
Hexokinase (D-fructose:ATP) | ATP + D-Fructose -> ADP + D-Fructose 6-phosphate + H+ | cytosol | 2.7.1.4 | WP_067066498.1 or WP_067068090.1 | -
Taurine dioxygenase | 2-Oxoglutarate + O2 + Taurine -> Aminoacetaldehyde + CO2 + H+ + Sulfite + Succinate | cytosol | 1.14.11.17 | WP_084452634.1 | -
Alpha,alpha-trehalose-phosphate synthase (UDP-forming) | D-Glucose 6-phosphate + UDPglucose -> H+ + Alpha,alpha'-Trehalose 6-phosphate + UDP | cytosol | 2.4.1.15 | WP_067064569.1 | -
Trehalose-phosphatase | H2O + Alpha,alpha'-Trehalose 6-phosphate -> Phosphate + Trehalose | cytosol | 3.1.3.12 | WP_067064567.1 or WP_067066106.1 | -
Alpha,alpha-trehalase (periplasm) | H2O + Trehalose -> 2 D-Glucose | periplasm | 3.2.1.28 | - | -
UDPglucose 4-epimerase | UDPglucose <-> UDPgalactose | cytosol | 5.1.3.2 | WP_067065707.1 or WP_067066128.1 or WP_067067200.1 or WP_067068612.1 | -
Uridine hydrolase | H2O + Uridine -> D-Ribose + Uracil | cytosol | 3.2.2.3 | WP_067063976.1 | -

Genes: WP_067062085.1, WP_067062199.1, WP_067062246.1, WP_067065953.1, WP_084452434.1, WP_067066686.1, WP_067062873.1, WP_067064101.1, WP_067066232.1, WP_067063976.1, WP_067066532.1, WP_067064477.1, WP_067069599.1, WP_067060977.1, WP_067065788.1, WP_067066509.1, WP_067067744.1, WP_067069273.1, WP_067069838.1, WP_067061810.1, WP_067066670.1, WP_067063353.1, WP_067063992.1, WP_067065466.1, WP_067065621.1, WP_067065921.1, WP_067066069.1, WP_067068162.1, WP_067068171.1, WP_067070210.1, WP_084452217.1, WP_084453197.1, WP_067061831.1, WP_067063901.1, WP_067064835.1, WP_067060885.1, WP_067063624.1, WP_067066036.1, WP_067068781.1, WP_084453248.1, WP_067063356.1, WP_067065826.1, WP_067068056.1, WP_067065709.1, WP_067061862.1, WP_067061964.1, WP_067066545.1, WP_084452764.1, WP_067066319.1, WP_067066274.1, WP_067067218.1, WP_067066498.1, WP_067068090.1, WP_067066944.1, WP_067066769.1, WP_067061288.1, WP_067062345.1, WP_067063157.1, WP_067063615.1, WP_067060883.1, WP_067065387.1, WP_067063886.1, WP_067063879.1, WP_067063882.1, WP_067063942.1, WP_067067754.1, WP_067066842.1, WP_084452840.1, WP_067063516.1, WP_067064832.1, WP_067064863.1, WP_067066623.1, WP_067067892.1, WP_067061673.1, WP_067067887.1, WP_067063597.1, WP_067065768.1, WP_067066520.1, WP_067067319.1, WP_067066106.1, WP_084452039.1, WP_084452634.1, WP_067064567.1, WP_067064569.1, WP_067061863.1, WP_067065522.1, WP_067065707.1, WP_067066128.1, WP_067067200.1, WP_067068612.1

Subsystem: Alternate Carbon Metabolism